Organism: Nymphaea colorata

Inferred computationally, by protein orthology, from the curated rice pathway; names of forms and residue numbers follow that pathway's proteins.

Steps:

Step 1. pinocembrin chalcone->(2S)-pinocembrin
Inputs: pinocembrin chalcone
Outputs: (2S)-pinocembrin
Takes place in: cytosol
Enzyme or catalyst: NC6G0256760, chalcone isomerase activity (EC 5.5.1.6)

Members (1): NC6G0256760

Name of the pathway: Pinobanksin biosynthesis
Plant Reactome R-NCO-1119513; GO: flavonoid biosynthetic process (GO:0009813)

Part of: Secondary metabolism